Pathway: Pentose and glucuronate interconversions - Komagataeibacter rhaeticus
KEGG pathway kre00040
Organism: Komagataeibacter rhaeticus (Prokaryotes > Bacteria > Alphaproteobacteria > Komagataeibacter)
Projected from a reference pathway through KEGG orthologs, so not all of it need apply to this organism.
Class: Metabolism > Carbohydrate metabolism

[Reactions]
* UDP-glucose <=> UDP-glucuronate. UDP-glucose + H2O + 2 NAD+ <=> UDP-glucuronate + 2 NADH + 2 H+ (R00286, EC 1.1.1.22). Catalysed by UDPglucose 6-dehydrogenase: GWK63_04910.
* D-Xylulose <=> D-Xylulose 5-phosphate. ATP + D-Xylulose <=> ADP + D-Xylulose 5-phosphate (R01639, EC 2.7.1.17). Catalysed by xylulokinase: xylB (GWK63_04830).
* D-Glucose 1-phosphate => UDP-glucose. UTP + D-Glucose 1-phosphate <=> Diphosphate + UDP-glucose (R00289, EC 2.7.7.9). Catalysed by UTP--glucose-1-phosphate uridylyltransferase: galU (GWK63_08470).
* D-Xylonolactone <=> D-Xylonate. D-Xylonolactone + H2O <=> D-Xylonate (R02427, EC 3.1.1.110). Catalysed by xylono-1,5-lactonase: GWK63_03420.
* D-Ribulose 5-phosphate <=> D-Xylulose 5-phosphate (R01529, EC 5.1.3.1). Catalysed by ribulose-phosphate 3-epimerase: GWK63_02590.
* D-Ribulose <=> D-Ribulose 5-phosphate. ATP + D-Ribulose <=> ADP + D-Ribulose 5-phosphate (R01526, EC 2.7.1.47). Catalysed by D-ribulokinase: GWK63_05785.
